MapMan bin: Lipid metabolism
Species: Aquilegia oxysepala
Database: MapMan bin assignment (PLAZA 5.0)
Identifier: 5
Child terms with annotated genes: Lipid metabolism > fatty acid biosynthesis (103); Lipid metabolism > glycerolipid biosynthesis (99); Lipid metabolism > galactolipid and sulfolipid biosynthesis (12); Lipid metabolism > sphingolipid biosynthesis (29); Lipid metabolism > phytosterol biosynthesis (46); Lipid metabolism > lipid A biosynthesis (6); Lipid metabolism > lipid degradation (115); Lipid metabolism > lipid trafficking (33); Lipid metabolism > lipid droplet-associated activities (23)

Lipid metabolism > fatty acid biosynthesis (103):
Aqoxy7G01575, Aqoxy3G01847, Aqoxy7G02005, Aqoxy7G03663, Aqoxy1G01347, Aqoxy3G00307, Aqoxy2G03912, Aqoxy7G01426, Aqoxy1G01687, Aqoxy3G01563, Aqoxy3G00322, Aqoxy2G00288, Aqoxy1G04108, Aqoxy2G00789, Aqoxy332s003, Aqoxy5G02922, Aqoxy3G03420, Aqoxy4G02807, Aqoxy2G02719, Aqoxy6G00162, Aqoxy2G04155, Aqoxy5G03613, Aqoxy5G01966, Aqoxy2G02547, Aqoxy1G00099,
Aqoxy2G00869, Aqoxy3G02556, Aqoxy3G01074, Aqoxy2G04000, Aqoxy1G00035, Aqoxy7G03873, Aqoxy2G03646, Aqoxy2G01981, Aqoxy3G02117, Aqoxy7G03871, Aqoxy2G03495, Aqoxy5G03856, Aqoxy1G01749, Aqoxy4G02912, Aqoxy5G01391, Aqoxy1G03269, Aqoxy3G03593, Aqoxy2G04040, Aqoxy4G03155, Aqoxy6G00575, Aqoxy7G02663, Aqoxy4G02339, Aqoxy7G03701, Aqoxy4G02535, Aqoxy1G03270,
Aqoxy2G03126, Aqoxy6G00161, Aqoxy5G03612, Aqoxy6G01007, Aqoxy6G01505, Aqoxy5G01373, Aqoxy5G04239, Aqoxy7G00989, Aqoxy7G01861, Aqoxy1G02009, Aqoxy7G02604, Aqoxy5G03922, Aqoxy1G03173, Aqoxy5G02017, Aqoxy6G02054, Aqoxy2G03941, Aqoxy6G00564, Aqoxy2G01978, Aqoxy5G00621, Aqoxy5G03289, Aqoxy2G03498_Aqoxy2G03499, Aqoxy5G03522, Aqoxy5G03855, Aqoxy2G01883, Aqoxy7G04090,
Aqoxy2G01471, Aqoxy3G02471, Aqoxy4G03070, Aqoxy2G01982, Aqoxy6G01314, Aqoxy7G04031, Aqoxy1G00466, Aqoxy5G04332, Aqoxy5G01615, Aqoxy1G00729, Aqoxy6G03017, Aqoxy6G01895, Aqoxy2G00081, Aqoxy7G03455, Aqoxy7G00023, Aqoxy332s004, Aqoxy6G02773, Aqoxy1G03005, Aqoxy2G00772, Aqoxy6G02023, Aqoxy1G00029, Aqoxy5G04045, Aqoxy5G04344, Aqoxy6G00126, Aqoxy1G01296,
Aqoxy6G00160, Aqoxy148s002, Aqoxy4G02854

Lipid metabolism > glycerolipid biosynthesis (99):
Aqoxy180s001 Aqoxy1G00238 Aqoxy1G00241 Aqoxy1G00890 Aqoxy1G00891 Aqoxy1G01258 Aqoxy1G01407 Aqoxy1G01878 Aqoxy1G03748 Aqoxy1G03914 Aqoxy1G03996 Aqoxy1G03997 Aqoxy2G00052 Aqoxy2G00248 Aqoxy2G00331 Aqoxy2G00945 Aqoxy2G01314 Aqoxy2G01502 Aqoxy2G01542 Aqoxy2G01979 Aqoxy2G02173 Aqoxy2G02493 Aqoxy2G02494 Aqoxy2G02662 Aqoxy2G03376
Aqoxy3G00070 Aqoxy3G00190 Aqoxy3G00191 Aqoxy3G00624 Aqoxy3G00830 Aqoxy3G02176 Aqoxy3G02653 Aqoxy3G02659 Aqoxy3G02765 Aqoxy3G02832 Aqoxy3G02936 Aqoxy3G03589 Aqoxy4G00131 Aqoxy4G00556 Aqoxy4G01075 Aqoxy4G01753 Aqoxy4G01754 Aqoxy4G01844 Aqoxy4G02019 Aqoxy4G02272 Aqoxy4G02639 Aqoxy4G02735 Aqoxy4G03130 Aqoxy4G03224 Aqoxy4G03321
Aqoxy5G00934 Aqoxy5G00953 Aqoxy5G01215 Aqoxy5G01216 Aqoxy5G02130 Aqoxy5G02645 Aqoxy5G02705 Aqoxy5G03845 Aqoxy5G03879 Aqoxy6G00038 Aqoxy6G00195 Aqoxy6G00196 Aqoxy6G00200 Aqoxy6G00354 Aqoxy6G00430 Aqoxy6G00508 Aqoxy6G00509 Aqoxy6G00539 Aqoxy6G01009 Aqoxy6G01030 Aqoxy6G01164 Aqoxy6G01900 Aqoxy6G02346 Aqoxy6G03066 Aqoxy7G00290
Aqoxy7G00440 Aqoxy7G00493 Aqoxy7G00752 Aqoxy7G01162 Aqoxy7G01229 Aqoxy7G01231 Aqoxy7G01241 Aqoxy7G01253 Aqoxy7G01254 Aqoxy7G01257 Aqoxy7G01370 Aqoxy7G01395 Aqoxy7G01842 Aqoxy7G01843 Aqoxy7G02147 Aqoxy7G02189 Aqoxy7G02289 Aqoxy7G02472 Aqoxy7G02680 Aqoxy7G03062 Aqoxy7G03182 Aqoxy7G03690 Aqoxy7G03725 Aqoxy7G04106

Lipid metabolism > galactolipid and sulfolipid biosynthesis (12):
Aqoxy1G00412, Aqoxy1G00656, Aqoxy1G01260, Aqoxy2G00958, Aqoxy2G01148, Aqoxy4G01451, Aqoxy4G02431, Aqoxy4G03078, Aqoxy5G02714, Aqoxy6G01351, Aqoxy7G02427, Aqoxy7G03303

Lipid metabolism > sphingolipid biosynthesis (29):
Aqoxy3G03362 Aqoxy1G01644 Aqoxy5G04401 Aqoxy3G03950 Aqoxy3G01793 Aqoxy2G03639 Aqoxy7G00521 Aqoxy5G01237 Aqoxy2G01411 Aqoxy2G00483 Aqoxy2G00339 Aqoxy4G02974 Aqoxy3G02621 Aqoxy2G01507 Aqoxy2G00938 Aqoxy1G00776 Aqoxy7G01403 Aqoxy7G00043 Aqoxy3G02789 Aqoxy5G04054 Aqoxy4G02206 Aqoxy3G00670 Aqoxy1G01486 Aqoxy1G01001 Aqoxy6G00463
Aqoxy3G03798 Aqoxy4G01024 Aqoxy3G00604 Aqoxy2G03298

Lipid metabolism > phytosterol biosynthesis (46):
Aqoxy1G00258, Aqoxy1G00497, Aqoxy1G00849, Aqoxy1G00943, Aqoxy1G01535, Aqoxy1G01617, Aqoxy1G02233, Aqoxy1G02564, Aqoxy1G02565, Aqoxy1G02568, Aqoxy1G02774, Aqoxy1G03841, Aqoxy1G03842, Aqoxy1G04068, Aqoxy1G04071, Aqoxy1G04072, Aqoxy1G04073, Aqoxy1G04074, Aqoxy1G04075, Aqoxy1G04076, Aqoxy1G04077, Aqoxy1G04087, Aqoxy22s001, Aqoxy2G00560, Aqoxy2G01267,
Aqoxy2G01275, Aqoxy2G01278, Aqoxy2G03793, Aqoxy2G04158, Aqoxy3G00229, Aqoxy3G04278, Aqoxy4G00090, Aqoxy4G02503, Aqoxy4G02504, Aqoxy4G02505, Aqoxy5G00176, Aqoxy5G00695, Aqoxy5G01094, Aqoxy5G02066, Aqoxy5G03942, Aqoxy5G04126, Aqoxy6G01530, Aqoxy6G02366, Aqoxy6G02923, Aqoxy7G00629, Aqoxy7G02786

Lipid metabolism > lipid A biosynthesis (6):
Aqoxy1G00967, Aqoxy5G01372, Aqoxy3G00007, Aqoxy1G02096, Aqoxy6G02415, Aqoxy7G04066

Lipid metabolism > lipid degradation (115):
Aqoxy7G01586 Aqoxy7G01587 Aqoxy4G00200 Aqoxy5G00498 Aqoxy7G03698 Aqoxy2G03544 Aqoxy3G00067 Aqoxy3G01576 Aqoxy5G00840 Aqoxy4G03066 Aqoxy2G00248 Aqoxy6G00015 Aqoxy7G03064 Aqoxy4G02092 Aqoxy1G04128 Aqoxy5G00773 Aqoxy2G02792 Aqoxy7G02715 Aqoxy3G00065 Aqoxy6G01839 Aqoxy1G03141 Aqoxy5G00789 Aqoxy7G03973 Aqoxy2G02783 Aqoxy6G01938
Aqoxy2G00384 Aqoxy7G01279 Aqoxy6G01425 Aqoxy7G00849 Aqoxy4G00895 Aqoxy6G01424 Aqoxy1G02246_Aqoxy1G02247 Aqoxy1G04140 Aqoxy6G01998 Aqoxy7G02449 Aqoxy6G01867 Aqoxy1G03435 Aqoxy2G03789 Aqoxy6G01369 Aqoxy4G02462 Aqoxy133s001 Aqoxy3G00283 Aqoxy1G02147 Aqoxy2G02874 Aqoxy3G02316 Aqoxy1G01416 Aqoxy7G01670 Aqoxy1G01247 Aqoxy4G00202 Aqoxy2G00645
Aqoxy5G03421 Aqoxy1G03202 Aqoxy3G02711 Aqoxy1G01437 Aqoxy5G00103 Aqoxy7G03604 Aqoxy1G02532 Aqoxy3G03956 Aqoxy5G01973 Aqoxy2G00976 Aqoxy6G01426 Aqoxy2G03599 Aqoxy2G00302 Aqoxy7G03692 Aqoxy7G00488 Aqoxy4G00197 Aqoxy6G01423 Aqoxy5G03240 Aqoxy214s005 Aqoxy1G01436 Aqoxy1G02747 Aqoxy190s001 Aqoxy3G00282 Aqoxy7G01235 Aqoxy6G01398
Aqoxy1G03604 Aqoxy4G00308 Aqoxy2G02940 Aqoxy1G01921 Aqoxy6G02848 Aqoxy7G03076 Aqoxy4G01979 Aqoxy1G00389 Aqoxy4G00277 Aqoxy1G00743 Aqoxy4G00313 Aqoxy6G01367 Aqoxy5G03294 Aqoxy4G00203 Aqoxy6G01371 Aqoxy133s002 Aqoxy1G01585 Aqoxy5G00930 Aqoxy2G02197 Aqoxy3G01456 Aqoxy5G01221 Aqoxy1G02130 Aqoxy6G01370 Aqoxy5G01880 Aqoxy6G00101
Aqoxy1G01151 Aqoxy3G03058_Aqoxy3G03059 Aqoxy5G02422 Aqoxy5G00499 Aqoxy2G02452 Aqoxy6G01427 Aqoxy6G01432 Aqoxy4G02604 Aqoxy1G02537 Aqoxy7G03078 Aqoxy7G04195 Aqoxy7G01275 Aqoxy7G00123 Aqoxy4G02528 Aqoxy7G03080

Lipid metabolism > lipid trafficking (33):
Aqoxy4G00692, Aqoxy6G02785, Aqoxy6G00042, Aqoxy3G03842, Aqoxy6G00337, Aqoxy4G02325, Aqoxy3G04149, Aqoxy3G02944, Aqoxy2G00009, Aqoxy2G02238, Aqoxy2G02502, Aqoxy7G04120, Aqoxy1G01266, Aqoxy6G00214, Aqoxy4G03273, Aqoxy3G00716, Aqoxy6G02283, Aqoxy3G00410, Aqoxy1G01210, Aqoxy1G00921, Aqoxy2G03151, Aqoxy1G01674, Aqoxy3G02040, Aqoxy7G04030, Aqoxy7G01174,
Aqoxy1G03668, Aqoxy1G03261, Aqoxy5G02725, Aqoxy5G02252, Aqoxy1G03236, Aqoxy3G01036, Aqoxy3G00843_Aqoxy3G00842, Aqoxy3G04276

Lipid metabolism > lipid droplet-associated activities (23):
Aqoxy5G03266 Aqoxy3G01624 Aqoxy2G03730 Aqoxy3G00383 Aqoxy1G01946 Aqoxy2G03735_Aqoxy2G03736 Aqoxy1G01910 Aqoxy2G02749 Aqoxy239s006_Aqoxy239s007 Aqoxy2G03734 Aqoxy5G03267 Aqoxy5G00071 Aqoxy7G00852 Aqoxy4G00213 Aqoxy5G00157 Aqoxy7G01357 Aqoxy3G04045 Aqoxy239s008 Aqoxy3G02727 Aqoxy2G04010 Aqoxy5G00725 Aqoxy3G00042 Aqoxy5G00158
